Organism: Fibrisoma montanum. Proteins placed by automatic annotation (unreviewed entries).

Other members. Genes: glgB (DYU11_26820, A0A418M0I1)

Pathway: glycogen biosynthesis (glycan biosynthesis) in Fibrisoma montanum.
